Monobactam biosynthesis - Mycolicibacterium fallax
KEGG pathway mfx00261
Organism: Mycolicibacterium fallax (Prokaryotes > Bacteria > Actinomycetota > Mycolicibacterium)
Genes are placed on KEGG's reference pathway by orthology. The organism may not use every step.
Class: Metabolism > Biosynthesis of other secondary metabolites

[Reactions]
- L-4-Hydroxyphenylglycine + L-Arginine + L-Serine => Nocardicin G. 5 ATP + 3 L-4-Hydroxyphenylglycine + L-Arginine + L-Serine + H2O <=> 5 AMP + 5 Diphosphate + Nocardicin G + L-4-Hydroxyphenylglycyl-L-arginine (R10880). Catalysed by MbtH protein: MFAL_14440.
- L-Aspartate => 4-Phospho-L-aspartate. ATP + L-Aspartate <=> ADP + 4-Phospho-L-aspartate (R00480, EC 2.7.2.4). Catalysed by aspartate kinase: ask (MFAL_29960).
- Sulfate => Adenylyl sulfate. ATP + Sulfate <=> Diphosphate + Adenylyl sulfate (R00529, EC 2.7.7.4). Catalysed by bifunctional enzyme CysN/CysC: cysNC (MFAL_39530); sulfate adenylyltransferase subunit 2: cysD (MFAL_39520).
- Pyruvate + L-Aspartate 4-semialdehyde => (2S,4S)-4-Hydroxy-2,3,4,5-tetrahydrodipicolinate. L-Aspartate 4-semialdehyde + Pyruvate <=> (2S,4S)-4-Hydroxy-2,3,4,5-tetrahydrodipicolinate + H2O (R10147, EC 4.3.3.7). Catalysed by 4-hydroxy-tetrahydrodipicolinate synthase: dapA (MFAL_03960), MFAL_22210, MFAL_34730.
- (2S,4S)-4-Hydroxy-2,3,4,5-tetrahydrodipicolinate => 2,3,4,5-Tetrahydrodipicolinate. 2,3,4,5-Tetrahydrodipicolinate + NAD+ + H2O <=> (2S,4S)-4-Hydroxy-2,3,4,5-tetrahydrodipicolinate + NADH + H+ (R04198, EC 1.17.1.8). Catalysed by 4-hydroxy-tetrahydrodipicolinate reductase: dapB_1 (MFAL_03750), dapB_3 (MFAL_16450).
- (2S,4S)-4-Hydroxy-2,3,4,5-tetrahydrodipicolinate => 2,3,4,5-Tetrahydrodipicolinate. 2,3,4,5-Tetrahydrodipicolinate + NADP+ + H2O <=> (2S,4S)-4-Hydroxy-2,3,4,5-tetrahydrodipicolinate + NADPH + H+ (R04199, EC 1.17.1.8). Catalysed by 4-hydroxy-tetrahydrodipicolinate reductase: dapB_1, dapB_3.

[Other genes on the map]
- asd (MFAL_29970): aspartate-semialdehyde dehydrogenase [K00133; EC 1.2.1.11]
